Glyoxylate and dicarboxylate metabolism in unclassified Sutterella (metagenomic species pangenome msp_1823)
Subsystem of Gut microbiome atlas model msp_1823, a genome-scale metabolic model of unclassified Sutterella (metagenomic species pangenome msp_1823). It holds 8 reactions.
The model file names no subsystems; reactions are grouped by the subsystem or pathway that their identifiers have in BiGG, VMH, KEGG or MetaCyc, so a group may be only a fragment of its pathway.

1. (R,R)-Tartrate hydro-lyase, EC 4.2.1.32, 4.2.1.81
   Tartrate -> H2O + Oxaloacetate  (cytosol)

2. Formate:NAD+ oxidoreductase, EC 1.2.1.2
   NAD + Formate -> NADH + CO2  (cytosol)

3. glycolaldehyde:NAD+ oxidoreductase, EC 1.2.1.21
   H2O + NAD + Glycolaldehyde -> NADH + 2 H+ + Glycolate  (cytosol)

4. (S)-2-Hydroxy-acid:oxygen 2-oxidoreductase, EC 1.1.3.15
   O2 + Glycolate -> H2O2 + Glyoxalate  (cytosol)

5. Glycolate:NAD+ oxidoreductase, EC 1.1.1.26, 1.1.1.29
   NADH + Glyoxalate + H+ -> NAD + Glycolate  (cytosol)

6. 2-Phosphoglycolate phosphohydrolase, EC 3.1.3.18
   H2O + 2-Phosphoglycolate -> Phosphate + H+ + Glycolate  (cytosol)

7. (R)-Glycerate:NAD+ oxidoreductase, EC 1.1.1.60
   NADH + H+ + Tartronate semialdehyde -> NAD + Glycerate  (cytosol)

8. (R)-Glycerate:NADP+ oxidoreductase, EC 1.1.1.60
   NADPH + H+ + Tartronate semialdehyde -> NADP + Glycerate  (cytosol)